Alanine, aspartate and glutamate metabolism - Candidatus Blochmannia ocreatus (nom. nud.)
KEGG pathway bocr00250
Organism: Candidatus Blochmannia ocreatus (nom. nud.) (Prokaryotes > Bacteria > Enterobacteria > Blochmanniella)
Derived from the reference map by orthology, which does not show that the pathway is active here.
Class: Metabolism > Amino acid metabolism

Reactions
L-Glutamate => L-Glutamine. ATP + L-Glutamate + Ammonia <=> ADP + Orthophosphate + L-Glutamine (R00253, EC 6.3.1.2). Catalysed by glutamine synthetase: glnA (M9405_03040).
L-Glutamine => Ammonia + L-Glutamate. L-Glutamine + H2O <=> L-Glutamate + Ammonia (R00256, EC 6.3.5.5). Catalysed by carbamoyl-phosphate synthase large subunit: carB (M9405_00515); carbamoyl-phosphate synthase small subunit: carA (M9405_00510).
L-Glutamine => Carbamoyl phosphate. 2 ATP + L-Glutamine + HCO3- + H2O <=> 2 ADP + Orthophosphate + L-Glutamate + Carbamoyl phosphate (R00575, EC 6.3.5.5). Catalysed by carbamoyl-phosphate synthase large subunit: carB; carbamoyl-phosphate synthase small subunit: carA.
L-Aspartate <=> Oxaloacetate. L-Aspartate + 2-Oxoglutarate <=> Oxaloacetate + L-Glutamate (R00355, EC 2.6.1.1). Catalysed by aspartate aminotransferase: M9405_02030.
L-Aspartate => N6-(1,2-Dicarboxyethyl)-AMP. GTP + IMP + L-Aspartate <=> GDP + Orthophosphate + N6-(1,2-Dicarboxyethyl)-AMP (R01135, EC 6.3.4.4). Catalysed by adenylosuccinate synthase: M9405_00310.
N6-(1,2-Dicarboxyethyl)-AMP => Fumarate. N6-(1,2-Dicarboxyethyl)-AMP <=> Fumarate + AMP (R01083, EC 4.3.2.2). Catalysed by adenylosuccinate lyase: purB (M9405_01900).
